# Vancomycin resistance - Klebsiella planticola
KEGG pathway rpln01502
Organism: Klebsiella planticola (Prokaryotes > Bacteria > Enterobacteria > Klebsiella)
Projected from a reference pathway through KEGG orthologs, so not all of it need apply to this organism.
Class: Human Diseases > Drug resistance: antimicrobial

## Genes
* B1209_05705: D-alanyl-D-alanine dipeptidase [K08641; EC 3.4.13.22]
* B1209_21575: D-alanine--D-alanine ligase A [K01921; EC 6.3.2.4]
* ddl (B1209_22700): D-alanine--D-alanine ligase [K01921; EC 6.3.2.4]
* B1209_09740: alanine racemase [K01775; EC 5.1.1.1]
* B1209_25340: alanine racemase [K01775; EC 5.1.1.1]
* B1209_22730: UDP-N-acetylmuramoyl-tripeptide--D-alanyl-D-alanine ligase [K01929; EC 6.3.2.10]
* B1209_22725: phospho-N-acetylmuramoyl-pentapeptide-transferase [K01000; EC 2.7.8.13]
* B1209_22710: undecaprenyldiphospho-muramoylpentapeptide beta-N-acetylglucosaminyltransferase [K02563; EC 2.4.1.227]
